Organism: Rhizobium mesoamericanum STM3625. Proteins placed by automatic annotation (unreviewed entries).

Sub-pathway: glycine from L-serine
Step 1 of 1: glycine hydroxymethyltransferase (EC 2.1.2.1). Genes: glyA (BN77_2224, K0PET6)
  (6R)-5,10-methylene-5,6,7,8-tetrahydrofolate + glycine + H2O = (6S)-5,6,7,8-tetrahydrofolate + L-serine [RHEA:15481]

Pathway: glycine biosynthesis (amino-acid biosynthesis) in Rhizobium mesoamericanum STM3625.
